Type III secretion system in Phytohabitans flavus NBRC 107702

Genome GCF_011764545.1 (Actinomycetota); 2 of 37 orthologous groups present.

- MltE, Lytic murein transglycosylase or regulatory protein (may contain LysM/invasin domain), includes type III secretion system proteins IagB/IpgF/YsaH (COG0741): Pflav_RS02470 (WP_232070940.1, 275 aa)
- YopM, Type III secretion system effector YopM, contains leucine-rich repeats (COG4886): Pflav_RS22220 (WP_173037887.1, 981 aa)
Not found in this genome: FlgN (COG3418), LcrH (COG6021), LcrQ (COG6030), SctA (COG6009), SctB (COG6010), SctD (COG6011), SctE (COG5613), SctF (COG6012), SctG (COG3126), SctI (COG6013), SctJ (COG4669), SctK (COG6014), SctL (COG1317), SctN (COG1157), SctO (COG6015), SctP (COG6016), SctQ (COG1886), SctR (COG4790), SctS (COG4794), SctT (COG4791), SctU (COG4792), SctV (COG4789), SctW (COG6017), SycN (COG6023), TyeA (COG6024), YlqH (COG2257), YopE (COG6025), YopH (COG5599), YopP (COG6026), YopR (COG6028), YopT (COG6029), YscB (COG6020), YscE (COG6019), YscG (COG6018), YscX (COG6022)
